A KEGG organism pathway
Organism: Streptomyces davaonensis (Prokaryotes > Bacteria > Actinomycetota > Streptomyces)
The steps and any description are KEGG's general ones. This genome's genes are matched to them by orthology.

## Reaction sequence 1 (genes listed for only part of it)
(1) L-Tyrosine <=> 3-(4-Hydroxyphenyl)pyruvate. L-Tyrosine + 2-Oxoglutarate <=> 3-(4-Hydroxyphenyl)pyruvate + L-Glutamate (R00734, EC 2.6.1.1, 2.6.1.9). Catalysed by aspartate aminotransferase: BN159_5869, aspC3 (BN159_3747); histidinol-phosphate aminotransferase: pat (BN159_4582), hisC (BN159_6390), BN159_6660.
(2) 3-(4-Hydroxyphenyl)pyruvate => Homogentisate. 3-(4-Hydroxyphenyl)pyruvate + Oxygen <=> Homogentisate + CO2 (R02521, EC 1.13.11.27). Catalysed by 4-hydroxyphenylpyruvate dioxygenase: BN159_1814, hpd (BN159_5362).
(3) Homogentisate => 4-Maleylacetoacetate. Homogentisate + Oxygen <=> 4-Maleylacetoacetate (R02519, EC 1.13.11.5). Catalysed by homogentisate 1,2-dioxygenase: hmgA1 (BN159_6850).
(4) 4-Maleylacetoacetate => 4-Fumarylacetoacetate. Reaction R03181. No gene is listed for this step.
(5) 4-Fumarylacetoacetate => Acetoacetate + Fumarate. Acetoacetate + Fumarate <=> 4-Fumarylacetoacetate + H2O (R01364, EC 3.7.1.2). Catalysed by fumarylacetoacetase: BN159_3799.

## Further reactions
* 5-Carboxymethyl-2-hydroxymuconate <=> 5-Carboxy-2-oxohept-3-enedioate (R04379, EC 5.3.3.10). Catalysed by 5-carboxymethyl-2-hydroxymuconate isomerase: BN159_6203.
* L-Tyrosine => 3,4-Dihydroxy-L-phenylalanine. L-Tyrosine + Oxygen <=> 3,4-Dihydroxy-L-phenylalanine + H2O (R00731, EC 1.14.18.1). Catalysed by tyrosinase: BN159_7561, melC2 (BN159_5596), melC2 (BN159_8269).
* 5,6-Dihydroxyindole => Indole-5,6-quinone. 2 5,6-Dihydroxyindole + Oxygen <=> 2 Indole-5,6-quinone + 2 H2O (R04884, EC 1.14.18.1). Catalysed by tyrosinase: BN159_7561, melC2.
* Tyramine => 4-Hydroxyphenylacetaldehyde. Tyramine + H2O + Oxygen <=> 4-Hydroxyphenylacetaldehyde + Ammonia + Hydrogen peroxide (R02382, EC 1.4.3.21). Catalysed by primary-amine oxidase: BN159_2258.
* 2,5-Dihydroxybenzoate => Maleylpyruvate. 2,5-Dihydroxybenzoate + Oxygen <=> Maleylpyruvate (R02656, EC 1.13.11.4). Catalysed by gentisate 1,2-dioxygenase: BN159_7506.
* Maleylpyruvate <=> 3-Fumarylpyruvate (R03868, EC 5.2.1.4). Catalysed by maleylpyruvate isomerase: BN159_6522, BN159_7508.
* 3-Fumarylpyruvate => Pyruvate + Fumarate. 3-Fumarylpyruvate + H2O <=> Fumarate + Pyruvate (R01085, EC 3.7.1.5). Catalysed by acylpyruvate hydrolase: BN159_7507.
* 4-Hydroxyphenylacetaldehyde => 4-Hydroxyphenylethanol. 4-Hydroxyphenylethanol + NAD+ <=> 4-Hydroxyphenylacetaldehyde + NADH + H+ (R04304, EC 1.1.1.90). Catalysed by aryl-alcohol dehydrogenase: xylB1 (BN159_1092).
* L-Tyrosine => Dopaquinone. 3,4-Dihydroxy-L-phenylalanine + L-Tyrosine + Oxygen <=> Dopaquinone + 3,4-Dihydroxy-L-phenylalanine + H2O (R02078, EC 1.14.18.1). Catalysed by tyrosinase: BN159_7561, melC2.
* Succinate semialdehyde => Succinate. Succinate semialdehyde + NAD+ + H2O <=> Succinate + NADH + H+ (R00713, EC 1.2.1.16). Catalysed by succinate-semialdehyde dehydrogenase / glutarate-semialdehyde dehydrogenase: gabD1 (BN159_7381), gabD2 (BN159_3637).
* Succinate semialdehyde => Succinate. Succinate semialdehyde + NADP+ + H2O <=> Succinate + NADPH + H+ (R00714, EC 1.2.1.16, 1.2.1.79). Catalysed by succinate-semialdehyde dehydrogenase / glutarate-semialdehyde dehydrogenase: gabD1, gabD2.
* Dopamine => 3,4-Dihydroxyphenylacetaldehyde. Dopamine + H2O + Oxygen <=> 3,4-Dihydroxyphenylacetaldehyde + Ammonia + Hydrogen peroxide (R04300, EC 1.4.3.21). Catalysed by primary-amine oxidase: BN159_2258.
* 3,4-Dihydroxyphenylethyleneglycol <=> 3,4-Dihydroxymandelaldehyde. 3,4-Dihydroxyphenylethyleneglycol + NAD+ <=> 3,4-Dihydroxymandelaldehyde + NADH + H+ (R04880, EC 1.1.1.1). Catalysed by S-(hydroxymethyl)glutathione dehydrogenase / alcohol dehydrogenase: BN159_6094, BN159_6863; alcohol dehydrogenase, propanol-preferring: BN159_8127, adhA (BN159_8266).

This pathway is Tyrosine metabolism - Streptomyces davaonensis.
KEGG pathway sdv00350
Class: Metabolism > Amino acid metabolism
